1689270.3 (emmamglass/ProbioticsAndWomensHealth): Limonene and pinene degradation
Organism: Intestinimonas timonensis
3 reactions and 4 genes.
The model file names no subsystems; reactions are grouped by the subsystem or pathway that their identifiers have in BiGG, VMH, KEGG or MetaCyc, so a group may be only a fragment of its pathway.
Identifiers like ibu:IB211_02089 are KEGG genes, often of other species, which seem to stand in for this genome's matching genes.

- (4S,7R)-4-Isopropenyl-7-methyl-2-oxo-oxepanone + H2O -> (3S)-6-Hydroxy-3-isopropenyl-heptanoate + H+ in the cytosol. 4-isopropenyl-7-methyloxepan-2-one lactonohydrolase (EC 3.1.1.83), encoded by ibu:IB211_02089 or kphy:AOZ06_24390.
- Perillyl alcohol + NAD <-> Perillaldehyde + NADH + H+ in the cytosol. Perillyl-alcohol:NAD+ oxidoreductase (EC 1.1.1.144), encoded by ag:AAC25032.
- Perillaldehyde + H2O + NAD <-> Perillic acid + NADH + 2 H+ in the cytosol. Aldehyde:NAD+ oxidoreductase (EC 1.2.1.3), encoded by ibu:IB211_02280.

Genes: ibu:IB211_02089, kphy:AOZ06_24390, ibu:IB211_02280, ag:AAC25032